Organism: Petunia axillaris
Source: MapMan bin assignment (PLAZA 5.0)

Genes assigned to this bin (4):
Peaxi162Scf00002g02411 Peaxi162Scf00011g00933 Peaxi162Scf00462g00042 Peaxi162Scf00770g00013

MapMan bin: Coenzyme metabolism > iron-sulfur cluster assembly machinery > plastidial SUF system > transfer phase > scaffold protein (NFU1/2/3)
Identifier: 7.11.1.2.2
Parent bin: Coenzyme metabolism > iron-sulfur cluster assembly machinery > plastidial SUF system > transfer phase
